Organism: Danio rerio

Inferred computationally, by protein orthology, from the curated human pathway; names of forms and residue numbers follow that pathway's proteins.

Steps, following the curated links (steps without a link are placed after those that make their inputs):

Step 1. IL10 dimerizes
Inputs: 2 IL10
Outputs: IL10 dimer
Location: extracellular region
Where:
  IL10 dimer = complex of 2 IL10
References, PMID: 9836587, 8897595
Leads to: step 2

Step 2. IL10 dimer binds IL10RA:JAK1
Inputs: IL10 dimer [extracellular region] + 2 IL10RA:JAK1 [plasma membrane]
Outputs: IL10 dimer:2xIL10RA:JAK1 [plasma membrane]
Where:
  IL10RA:JAK1 = complex of JAK1, Homologues of IL10RA
  Homologues of IL10RA = any of crfb1(22-578), ifngr2(22-578), IL10RA, ifngr1l(22-578), ifnlr1(22-578), crfb16 (il20rb)(22-578), ifngr1(22-578), il22ra2(22-578), crfb12(22-578)
  IL10 dimer:2xIL10RA:JAK1 = complex of IL10 dimer, 2 IL10RA:JAK1
References, PMID: 8407942, 11244051, 12374810, 8120391
Leads to: step 3

Step 3. IL10 dimer:2xIL10RA1:JAK1 binds IL10RB:TYK2
Inputs: IL10 dimer:2xIL10RA:JAK1 + 2 IL10RB:TYK2
Outputs: IL10 dimer:2xIL10RA:JAK1:2xIL10RB:TYK2
Location: plasma membrane
Where:
  IL10RB:TYK2 = complex of Homologues of IL10RB, A0A8M3AQW8
  Homologues of IL10RB = any of IL10RB, crfb4(20-325)
  IL10 dimer:2xIL10RA:JAK1:2xIL10RB:TYK2 = complex of IL10 dimer:2xIL10RA:JAK1, 2 IL10RB:TYK2
References, PMID: 9312047, 16982608, 9463407, 15120645
Leads to: step 4

Step 4. JAK1,TYK2 phosphorylate JAK1,TYK2
Inputs: IL10 dimer:2xIL10RA:JAK1:2xIL10RB:TYK2 [plasma membrane] + 4 ATP [cytosol]
Outputs: IL10 dimer:2xIL10RA:p-Y-JAK1:2xIL10RB:p-Y-TYK2 [plasma membrane] + 4 ADP [cytosol]
Enzyme or catalyst: IL10 dimer:2xIL10RA:JAK1:2xIL10RB:TYK2 [plasma membrane], protein tyrosine kinase activity (EC 2.7.10.2)
Where:
  IL10 dimer:2xIL10RA:p-Y-JAK1:2xIL10RB:p-Y-TYK2 = complex of 2 IL10RB:p-Y-TYK2, IL10 dimer:2xIL10RA:p-Y-JAK1
  IL10RB:p-Y-TYK2 = complex of Homologues of IL10RB, p-Y-TYK2 homologue A0A8M3AQW8
  p-Y-TYK2 homologue A0A8M3AQW8: with O4'-phospho-L-tyrosine
  IL10 dimer:2xIL10RA:p-Y-JAK1 = complex of 2 IL10RA:p-Y-JAK1, IL10 dimer
  IL10RA:p-Y-JAK1 = complex of Homologues of IL10RA, p-Y-JAK1 (jak1)
  p-Y-JAK1 (jak1): with O4'-phospho-L-tyrosine
References, PMID: 12559972, 7544437, 7543512, 25514926, 8910398, 10433356, 25656053, 25101218
Leads to: step 5

Step 5. p-Y-JAK1,p-Y-TYK2 phosphorylate IL10RA
Inputs: IL10 dimer:2xIL10RA:p-Y-JAK1:2xIL10RB:p-Y-TYK2 [plasma membrane] + 2 ATP [cytosol]
Outputs: IL10 dimer:2xp-Y-IL10RA:p-Y-JAK1:2xIL10RB:p-Y-TYK2 [plasma membrane] + 2 ADP [cytosol]
Enzyme or catalyst: IL10 dimer:2xIL10RA:p-Y-JAK1:2xIL10RB:p-Y-TYK2 [plasma membrane], transmembrane receptor protein tyrosine kinase activity (EC 2.7.10.1)
Where:
  IL10 dimer:2xp-Y-IL10RA:p-Y-JAK1:2xIL10RB:p-Y-TYK2 = complex of 2 IL10RB:p-Y-TYK2, IL10 dimer:2xp-Y-IL10RA:p-Y-JAK1
  IL10 dimer:2xp-Y-IL10RA:p-Y-JAK1 = complex of IL10 dimer, 2 p-Y-IL10RA:p-Y-JAK1
  p-Y-IL10RA:p-Y-JAK1 = complex of p-Y-IL10RA, p-Y-JAK1 (jak1)
  p-Y-IL10RA = any of Homologues of p-Y446-IL10RA, Homologues of p-Y496-IL10RA
  Homologues of p-Y446-IL10RA = any of phospho-crfb1(22-578) {O4'-phospho-L-tyrosine at 446}, phospho-ifngr2(22-578) {O4'-phospho-L-tyrosine at 446}, phospho-il10ra(22-578) {O4'-phospho-L-tyrosine at 446}, phospho-ifngr1l(22-578) {O4'-phospho-L-tyrosine at 446}, phospho-ifnlr1(22-578) {O4'-phospho-L-tyrosine at 446}, phospho-crfb16 (il20rb)(22-578) {O4'-phospho-L-tyrosine at 446}, phospho-ifngr1(22-578) {O4'-phospho-L-tyrosine at 446}, phospho-il22ra2(22-578) {O4'-phospho-L-tyrosine at 446}, phospho-crfb12(22-578) {O4'-phospho-L-tyrosine at 446}
  Homologues of p-Y496-IL10RA = any of phospho-crfb1(22-578) {O4'-phospho-L-tyrosine at 496}, phospho-ifngr2(22-578) {O4'-phospho-L-tyrosine at 496}, phospho-il10ra(22-578) {O4'-phospho-L-tyrosine at 496}, phospho-ifngr1l(22-578) {O4'-phospho-L-tyrosine at 496}, phospho-ifnlr1(22-578) {O4'-phospho-L-tyrosine at 496}, phospho-crfb16 (il20rb)(22-578) {O4'-phospho-L-tyrosine at 496}, phospho-ifngr1(22-578) {O4'-phospho-L-tyrosine at 496}, phospho-il22ra2(22-578) {O4'-phospho-L-tyrosine at 496}, phospho-crfb12(22-578) {O4'-phospho-L-tyrosine at 496}
References, PMID: 7544437, 7543512, 8910398, 10433356, 24058765

Step 6. STAT3 is phosphorylated by p-Y-JAK1,P-Y-TYK2
Inputs: IL10 dimer:2xp-Y-IL10RA:p-Y-JAK1:2xIL10RB:p-Y-TYK2:STAT3 [plasma membrane] + ATP [cytosol]
Outputs: IL10 dimer:2xp-Y-IL10RA:p-Y-JAK1:2xIL10RB:p-Y-TYK2:p-Y705-STAT3 [plasma membrane] + ADP [cytosol]
Enzyme or catalyst: IL10 dimer:2xp-Y-IL10RA:p-Y-JAK1:2xIL10RB:p-Y-TYK2:STAT3 [plasma membrane], protein tyrosine kinase activity (EC 2.7.10.2)
Where:
  IL10 dimer:2xp-Y-IL10RA:p-Y-JAK1:2xIL10RB:p-Y-TYK2:STAT3 = complex of IL10 dimer:2xp-Y-IL10RA:p-Y-JAK1:2xIL10RB:p-Y-TYK2, Ghost homologue of STAT3
  IL10 dimer:2xp-Y-IL10RA:p-Y-JAK1:2xIL10RB:p-Y-TYK2:p-Y705-STAT3 = complex of IL10 dimer:2xp-Y-IL10RA:p-Y-JAK1:2xIL10RB:p-Y-TYK2, Ghost homologue of p-Y705-STAT3
References, PMID: 15919823, 12626585

Members (14): A0A8M1N7Q2, A0A8M3AQW8, crfb1, crfb12, crfb4, ifngr1, ifngr1l, ifngr2, ifnlr1, il10, il10ra, il20rb, il22ra2, jak1

Name of the pathway: Interleukin-10 signaling
Reactome R-DRE-6783783; GO: cytokine-mediated signaling pathway (GO:0019221)

Parent pathway: Signaling by Interleukins

References, PMID: 7790826, 1730874, 10508240, 1533240, 1940799, 11739506, 11244051, 7684412, 16982608, 8495497, 8102388, 24058765, 2531194, 14746814, 1899106, 1541819, 20087682, 1371884, 15032600, 9312047, 8402911, 10433356, 25656053, 1940369